Pathway: Monobactam biosynthesis - Streptomyces graminofaciens
KEGG pathway sgrf00261
Organism: Streptomyces graminofaciens (Prokaryotes > Bacteria > Actinomycetota > Streptomyces)
The steps and any description are KEGG's general ones. This genome's genes are matched to them by orthology.
Class: Metabolism > Biosynthesis of other secondary metabolites

Monobactams are beta-lactam antibiotics containing a monocyclic beta-lactam nucleus, which is structurally different from penicillin and cephalosporin core structures with another fused ring. This diagram shows biosynthesis of nocardicin A, a naturally occurring monobactam, via the pentapeptide formed by condensation of L-4-hydroxyphenylglycine (L-pHPG), L-arginine and L-serine. Other naturally occurring monobactams are also shown but the biosynthetic pathway is not yet fully characterized. Sulfazecin and other 3-aminomonobactamic acid derivatives are derived from serine or threonine, and tabtoxinine-beta-lactam is a phytotoxin. Aztreonam, a synthetic monobactam originally isolated as SQ 26,180 from Chromobacterium violaceum, is the first clinically used monobactam.

## Reactions
* L-4-Hydroxyphenylglycine + L-Arginine + L-Serine => Nocardicin G. 5 ATP + 3 L-4-Hydroxyphenylglycine + L-Arginine + L-Serine + H2O <=> 5 AMP + 5 Diphosphate + Nocardicin G + L-4-Hydroxyphenylglycyl-L-arginine (R10880). Catalysed by MbtH protein: SGFS_005950, SGFS_025010.
* L-Aspartate => 4-Phospho-L-aspartate. ATP + L-Aspartate <=> ADP + 4-Phospho-L-aspartate (R00480, EC 2.7.2.4). Catalysed by aspartate kinase: SGFS_066980.
* Sulfate => Adenylyl sulfate. ATP + Sulfate <=> Diphosphate + Adenylyl sulfate (R00529, EC 2.7.7.4). Catalysed by sulfate adenylyltransferase subunit 1: SGFS_033410; sulfate adenylyltransferase subunit 2: SGFS_033400.
* Pyruvate + L-Aspartate 4-semialdehyde => (2S,4S)-4-Hydroxy-2,3,4,5-tetrahydrodipicolinate. L-Aspartate 4-semialdehyde + Pyruvate <=> (2S,4S)-4-Hydroxy-2,3,4,5-tetrahydrodipicolinate + H2O (R10147, EC 4.3.3.7). Catalysed by 4-hydroxy-tetrahydrodipicolinate synthase: SGFS_103710, SGFS_038040, SGFS_077660, SGFS_087570, SGFS_087740.
* (2S,4S)-4-Hydroxy-2,3,4,5-tetrahydrodipicolinate => 2,3,4,5-Tetrahydrodipicolinate. 2,3,4,5-Tetrahydrodipicolinate + NAD+ + H2O <=> (2S,4S)-4-Hydroxy-2,3,4,5-tetrahydrodipicolinate + NADH + H+ (R04198, EC 1.17.1.8). Catalysed by 4-hydroxy-tetrahydrodipicolinate reductase: SGFS_038080.
* (2S,4S)-4-Hydroxy-2,3,4,5-tetrahydrodipicolinate => 2,3,4,5-Tetrahydrodipicolinate. 2,3,4,5-Tetrahydrodipicolinate + NADP+ + H2O <=> (2S,4S)-4-Hydroxy-2,3,4,5-tetrahydrodipicolinate + NADPH + H+ (R04199, EC 1.17.1.8). Catalysed by 4-hydroxy-tetrahydrodipicolinate reductase: SGFS_038080.
* L-Tyrosine + 4-Hydroxyphenylglyoxylate => L-4-Hydroxyphenylglycine + 3-(4-Hydroxyphenyl)pyruvate. 4-Hydroxyphenylglyoxylate + L-Tyrosine <=> L-4-Hydroxyphenylglycine + 3-(4-Hydroxyphenyl)pyruvate (R06626, EC 2.6.1.103). Catalysed by (S)-3,5-dihydroxyphenylglycine transaminase: SGFS_079830.
* (S)-4-Hydroxymandelate => 4-Hydroxyphenylglyoxylate. (S)-4-Hydroxymandelate + Oxygen <=> 4-Hydroxyphenylglyoxylate + Hydrogen peroxide (R06633, EC 1.1.3.46). Catalysed by 4-hydroxymandelate oxidase: SGFS_011630.

## Other genes on the map
* SGFS_066990: Aspartate-semialdehyde dehydrogenase [K00133; EC 1.2.1.11]
* SGFS_076220: Aspartate-semialdehyde dehydrogenase [K00133; EC 1.2.1.11]
